A KEGG organism pathway
Organism: Acidipropionibacterium acidipropionici ATCC 4875 (Prokaryotes > Bacteria > Actinomycetota > Acidipropionibacterium)
Projected from a reference pathway through KEGG orthologs, so not all of it need apply to this organism.

[Interactions and regulation (reference wiring, genes placed by orthology)]
Orthophosphate is linked to PACID_08060 [senX3] (relation type not given).
PACID_08060 [senX3] activates phoB by phosphorylation.
phoB induces expression of pstS and PACID_08060 [senX3].
Potassium cation activates PACID_29820 [kdpD].
PACID_29820 [kdpD] activates PACID_29830 [kdpE] by phosphorylation.
PACID_08710 [desK] activates PACID_01360 [desR]/PACID_08720 [desR] by phosphorylation.
PACID_32190 [mprB] activates PACID_32180 [mprA] by phosphorylation.
PACID_32180 [mprA] induces expression of PACID_33760 [pepD].
PACID_20260 [mtrB] activates PACID_20270 [mtrA] by phosphorylation.
PACID_20270 [mtrA] induces expression of dnaA.

[Genes]
PACID_08060: ATPase/histidine kinase/DNA gyrase B/HSP90 domain-containing protein [K07768; EC 2.7.13.3]
phoB (PACID_08070): Phosphate regulon transcriptional regulatory protein PhoB, Sensory transduction protein regX3 [K07776]
pstS (PACID_27600): Phosphate ABC transporter, phosphate-binding protein PstS [K02040]
PACID_29820: Osmosensitive K+ channel histidine kinase [K07646; EC 2.7.13.3]
PACID_29830: DNA-binding response regulator KdpE [K07667]
PACID_11810: Putative cytochrome oxidase assembly protein [K02259; EC 1.17.99.9]
PACID_22650: Putative cytochrome oxidase assembly protein [K02259; EC 1.17.99.9]
PACID_32190: ATPase/histidine kinase/DNA gyrase B/HSP90 domain-containing protein [K07653; EC 2.7.13.3]
PACID_32180: Transcriptional regulatory protein, C-terminal domain-containing protein [K07669]
PACID_33760: Trypsin [K08372; EC 3.4.21.-]
PACID_20260: Signal transduction histidine kinase [K07654; EC 2.7.13.3]
PACID_20270: Two component transcriptional regulator, winged helix family [K07670]
dnaA (PACID_00010): Chromosomal replication initiator protein DnaA [K02313]
PACID_26230: HpcH/HpaI aldolase/citrate lyase family protein [K01644; EC 4.1.3.34]
PACID_00380: NAD-dependent malic enzyme [K00027; EC 1.1.1.38]
PACID_02100: NAD-dependent malic enzyme [K00027; EC 1.1.1.38]
narG (PACID_02700): Nitrate reductase, alpha subunit [K00370; EC 1.7.5.1, 1.7.99.-]
narH (PACID_02710): Nitrate reductase, beta subunit [K00371; EC 1.7.5.1, 1.7.99.-]
PACID_02730: Respiratory nitrate reductase, gamma subunit [K00374; EC 1.7.5.1, 1.7.99.-]
narJ (PACID_02720): Nitrate reductase molybdenum cofactor assembly chaperone [K00373]
PACID_08710: Histidine kinase [K07778; EC 2.7.13.3]
PACID_01360: Response regulator receiver domain-containing protein, LuxR family [K07693]
PACID_08720: Response regulator receiver domain-containing protein [K07693]
PACID_01280: hypothetical protein [K02651]
PACID_01250: Type II/IV secretion system protein [K02283; EC 7.4.2.8]
PACID_29060: Helicase/secretion neighborhood ATPase [K02283; EC 7.4.2.8]
PACID_01260: Type II secretion system F domain-containing protein [K12510]
PACID_29050: TadB domain-containing protein [K12510]
PACID_01270: Type II secretion system F domain-containing protein [K12511]
PACID_29040: Type II secretion system F domain-containing protein [K12511]
glnB (PACID_28600): Nitrogen regulatory protein P-II [K04751]
PACID_11930: Glutamine synthetase type I [K01915; EC 6.3.1.2]
glnA (PACID_12010): Glutamine synthetase [K01915; EC 6.3.1.2]
PACID_29130: Transcriptional regulator, Crp/Fnr family [K10914]
PACID_05290: Cytochrome D ubiquinol oxidase subunit I [K00425; EC 7.1.1.7]
cydB (PACID_05280): Cytochrome d ubiquinol oxidase, subunit II [K00426; EC 7.1.1.7]
PACID_32070: Low molecular weight phosphotyrosine protein phosphatase [K25307; EC 3.1.3.48]
PACID_04880: UDP-N-acetylglucosamine 2-epimerase [K01791; EC 5.1.3.14]

The pathway described above: Two-component system - Acidipropionibacterium acidipropionici ATCC 4875
KEGG pathway pbo02020
Class: Environmental Information Processing > Signal transduction

Two-component signal transduction systems enable bacteria to sense, respond, and adapt to changes in their environment or in their intracellular state. Each two-component system consists of a sensor protein-histidine kinase (HK) and a response regulator (RR). In the prototypical two-component pathway, the sensor HK phosphorylates its own conserved His residue in response to a signal(s) in the environment. Subsequently, the phosphoryl group of HK is transferred onto a specific Asp residue on the RR. The activated RR can then effect changes in cellular physiology, often by regulating gene expression. Two-component pathways thus often enable cells to sense and respond to stimuli by inducing changes in transcription.
